Organism: Haliscomenobacter hydrossis DSM 1100. Proteins placed by automatic annotation (unreviewed entries).

Sub-pathway: 7,8-diaminononanoate from 8-amino-7-oxononanoate (SAM route)
Step 1 of 1: adenosylmethionine--8-amino-7-oxononanoate transaminase (EC 2.6.1.62). Genes: bioA (Halhy_5236, F4L602)
  (8S)-8-amino-7-oxononanoate + S-adenosyl-L-methionine = S-adenosyl-4-methylsulfanyl-2-oxobutanoate + (7R,8S)-7,8-diammoniononanoate [RHEA:16861]

Sub-pathway: biotin from 7,8-diaminononanoate
Step 1 of 2: dethiobiotin synthase (EC 6.3.3.3). Genes: bioD (Halhy_5228, F4L5Z4)
  (7R,8S)-7,8-diammoniononanoate + CO2 + ATP = (4R,5S)-dethiobiotin + ADP + phosphate + 3 H(+) [RHEA:15805]
  (7R,8S)-8-amino-7-(carboxyamino)nonanoate + ATP = (4R,5S)-dethiobiotin + ADP + phosphate + H(+) [RHEA:63684]
Step 2 of 2: biotin synthase (EC 2.8.1.6). Genes: bioB (Halhy_5238, F4L604)
  (4R,5S)-dethiobiotin + (sulfur carrier)-SH + 2 reduced [2Fe-2S]-[ferredoxin] + 2 S-adenosyl-L-methionine = (sulfur carrier)-H + biotin + 2 5'-deoxyadenosine + 2 L-methionine + 2 oxidized [2Fe-2S]-[ferredoxin] [RHEA:22060]

Pathway: biotin biosynthesis (cofactor biosynthesis) in Haliscomenobacter hydrossis DSM 1100.
